Phenylalanine metabolism - Xylella taiwanensis
KEGG pathway xtw00360
Organism: Xylella taiwanensis (Prokaryotes > Bacteria > other Gammaproteobacteria > Xylella)
Genes are placed on KEGG's reference pathway by orthology. The organism may not use every step.
Class: Metabolism > Amino acid metabolism

[Reactions]
Phenylpyruvate <=> L-Phenylalanine. L-Phenylalanine + 2-Oxoglutarate <=> Phenylpyruvate + L-Glutamate (R00694, EC 2.6.1.57, 2.6.1.9). Catalysed by histidinol-phosphate aminotransferase: AB672_07270; aromatic-amino-acid transaminase: AB672_00140.
D-Phenylalanine => Phenylpyruvate. D-Phenylalanine + H2O + Quinone <=> Phenylpyruvate + Ammonia + Hydroquinone (R01374, EC 1.4.5.1). Catalysed by D-amino-acid dehydrogenase: AB672_11260.
L-Phenylalanine => 2-Phenylacetamide. L-Phenylalanine + Oxygen <=> 2-Phenylacetamide + CO2 (R00698, EC 1.11.1.21). Catalysed by catalase-peroxidase: AB672_07340.
